A KEGG organism pathway
Organism: Streptomyces endophytica (Prokaryotes > Bacteria > Actinomycetota > Streptomyces)
Genes are placed on KEGG's reference pathway by orthology. The organism may not use every step.

## Genes
OJ254_08780: single-stranded DNA-binding protein [K03111]
recF (OJ254_08935): DNA replication/repair protein RecF [K03629]
recO (OJ254_15480): DNA repair protein RecO [K03584]
recR (OJ254_07690): recombination mediator RecR [K06187]
recA (OJ254_00550): recombinase RecA [K03553]
polA (OJ254_18150): DNA polymerase I [K02335; EC 2.7.7.7]
ruvA (OJ254_20900): Holliday junction branch migration protein RuvA [K03550]
ruvB (OJ254_20905): Holliday junction branch migration DNA helicase RuvB [K03551; EC 5.6.2.4]
ruvC (OJ254_20895): crossover junction endodeoxyribonuclease RuvC [K01159; EC 3.1.21.10]
OJ254_01455: helicase-related protein [K03655; EC 5.6.2.4]
OJ254_14570: ATP-dependent RecD-like DNA helicase [K03581; EC 3.1.11.5]
dnaE (OJ254_17790): DNA polymerase III subunit alpha [K02337; EC 2.7.7.7]
dnaN (OJ254_08925): DNA polymerase III subunit beta [K02338; EC 2.7.7.7]
holA (OJ254_15260): DNA polymerase III subunit delta [K02340; EC 2.7.7.7]
OJ254_18840: DEDDh family exonuclease [K02342; EC 2.7.7.7]
OJ254_20810: exonuclease domain-containing protein [K02342; EC 2.7.7.7]
OJ254_21120: primosomal protein N' [K04066; EC 5.6.2.4]

Name of this pathway: Homologous recombination - Streptomyces endophytica
KEGG pathway seng03440
Class: Genetic Information Processing > Replication and repair
